EMBL GEMs Treponema primitia ZAS 1: Transport
Organism: Treponema primitia ZAS 1
70 reactions and 114 genes.
The model file names no subsystems; reactions are grouped by the subsystem or pathway that their identifiers have in BiGG, VMH, KEGG or MetaCyc, so a group may be only a fragment of its pathway.

1. 5 Methylthio D ribose transport inout via proton symport
   5-Methylthio-D-ribose [extracellular space] + H+ [extracellular space] ⇌ 5-Methylthio-D-ribose [cytosol] + H+ [cytosol]

2. L arabinitol transport via passive diffusion
   L Arabinitol [extracellular space] ⇌ L Arabinitol [cytosol]

3. N acetyl D mannosamine proton symport
   N-Acetyl-D-mannosamine [extracellular space] + H+ [extracellular space] → N-Acetyl-D-mannosamine [cytosol] + H+ [cytosol]

4. L-alanine transport via ABC system
   ATP [cytosol] + H2O [cytosol] + L-Alanine [extracellular space] → ADP [cytosol] + L-Alanine [cytosol] + H+ [cytosol] + Phosphate [cytosol]
   Genes: WP_010263927.1 and WP_010263929.1 and WP_010263930.1 and WP_010263932.1 and WP_010263934.1

5. L-arabinose transport via ABC system, EC 3.6.3.17
   ATP [cytosol] + H2O [cytosol] + L-Arabinose [extracellular space] → ADP [cytosol] + L-Arabinose [cytosol] + H+ [cytosol] + Phosphate [cytosol]
   Genes: WP_010261432.1 and WP_010261434.1 and WP_010261438.1

6. L-arabinose transport via proton symport
   L-Arabinose [extracellular space] + H+ [extracellular space] ⇌ L-Arabinose [cytosol] + H+ [cytosol]
   Genes: WP_010261521.1

7. Cadmium transport out via ABC system, EC 3.6.3.46
   ATP [cytosol] + Cadmium [cytosol] + H2O [cytosol] → ADP [cytosol] + H+ [cytosol] + Phosphate [cytosol] + Cadmium [extracellular space]
   Genes: WP_010257316.1 or WP_010263863.1

8. COAt
   CoA [extracellular space] ⇌ CoA [cytosol]

9. Cytosine transport in via proton symport
   Cytosine [extracellular space] + H+ [extracellular space] → Cytosine [cytosol] + H+ [cytosol]
   Genes: WP_010255596.1

10. Copper export via ATPase, EC 3.6.3.4
   ATP [cytosol] + Cu2+ [cytosol] + H2O [cytosol] → ADP [cytosol] + H+ [cytosol] + Phosphate [cytosol] + Cu2+ [extracellular space]
   Genes: WP_010253852.1

11. D-alanine transport via proton symport
   D-Alanine [extracellular space] + H+ [extracellular space] ⇌ D-Alanine [cytosol] + H+ [cytosol]
   Genes: WP_010257010.1

12. Dodecanoate transport via proton symport
   Dodecanoate (n-C12:0) [periplasm] + H+ [periplasm] → Dodecanoate (n-C12:0) [cytosol] + H+ [cytosol]

13. Dextrin transport in via proton symport
   H+ [extracellular space] + Dextrin [extracellular space] → H+ [cytosol] + Dextrin [cytosol]

14. Dipeptide transport via ABC system  cgly
   ATP [cytosol] + H2O [cytosol] + Cys-Gly [extracellular space] → ADP [cytosol] + Cys-Gly [cytosol] + H+ [cytosol] + Phosphate [cytosol]
   Genes: WP_010256972.1 and WP_010256976.1 and WP_010256978.1 and WP_010256994.1

15. D-serine transport via proton symport
   H+ [extracellular space] + D-Serine [extracellular space] ⇌ H+ [cytosol] + D-Serine [cytosol]
   Genes: WP_010257010.1

16. Iron (II) transport via ABC system
   ATP [cytosol] + H2O [cytosol] + Fe2+ [extracellular space] → ADP [cytosol] + Fe2+ [cytosol] + H+ [cytosol] + Phosphate [cytosol]
   Genes: WP_010262561.1 or (WP_010262561.1 and WP_010262563.1)

17. Iron (III) transport via ABC system, EC 3.6.3.30
   ATP [cytosol] + H2O [cytosol] + Fe3+ [extracellular space] → ADP [cytosol] + Fe3+ [cytosol] + H+ [cytosol] + Phosphate [cytosol]
   Genes: (WP_010261950.1 and WP_010261959.1 and WP_010261961.1) or (WP_010261950.1 and WP_010261959.1 and WP_010261971.1) or (WP_010261959.1 and WP_010261961.1 and WP_010261972.1) or (WP_010261959.1 and WP_010261971.1 and WP_010261972.1)

18. Folate transport via proton simport
   H+ [extracellular space] + Folate [extracellular space] ⇌ H+ [cytosol] + Folate [cytosol]

19. D-fructose transport via PEP:Pyr PTS
   Phosphoenolpyruvate [cytosol] + D-Fructose [extracellular space] → D-Fructose 1-phosphate [cytosol] + Pyruvate [cytosol]
   Genes: WP_010263430.1 or (WP_010254576.1 and WP_010257742.1 and WP_010263430.1)

20. D-galactose transport via ABC system, EC 3.6.3.17
   ATP [cytosol] + H2O [cytosol] + D-Galactose [extracellular space] → ADP [cytosol] + D-Galactose [cytosol] + H+ [cytosol] + Phosphate [cytosol]
   Genes: WP_010258141.1 or (WP_010258137.1 and WP_010258139.1 and WP_051004291.1) or (WP_010263575.1 and WP_010263576.1 and WP_010263577.1)

21. D-glucose transport via ABC system, EC 3.6.3.17
   ATP [cytosol] + H2O [cytosol] + D-Glucose [extracellular space] → ADP [cytosol] + D-Glucose [cytosol] + H+ [cytosol] + Phosphate [cytosol]
   Genes: WP_010263575.1 and WP_010263576.1 and WP_010263577.1

22. L-glutamine transport via ABC system, EC 3.6.3.21
   ATP [cytosol] + H2O [cytosol] + L-Glutamine [extracellular space] → ADP [cytosol] + L-Glutamine [cytosol] + H+ [cytosol] + Phosphate [cytosol]
   Genes: (WP_010253468.1 and WP_010257308.1 and WP_010262614.1) or (WP_010260015.1 and WP_010260022.1 and WP_010260025.1 and WP_038078678.1)

23. L-glutamate transport via ABC system, EC 3.6.3.21
   ATP [cytosol] + H2O [cytosol] + L-Glutamate [extracellular space] → ADP [cytosol] + L-Glutamate [cytosol] + H+ [cytosol] + Phosphate [cytosol]
   Genes: WP_010260025.1 and WP_010262611.1

24. Glycine betaine transport via proton symport, reversible
   Glycine betaine [extracellular space] + H+ [extracellular space] ⇌ Glycine betaine [cytosol] + H+ [cytosol]
   Genes: WP_010258575.1

25. Sn-Glycerol 3-phosphate transport via ABC system, EC 3.6.3.20
   ATP [cytosol] + H2O [cytosol] + Glycerol 3-phosphate [extracellular space] → ADP [cytosol] + Glycerol 3-phosphate [cytosol] + H+ [cytosol] + Phosphate [cytosol]
   Genes: WP_010254189.1 and WP_010261927.1 and WP_010263638.1

26. L histidine reversible transport via proton symport
   H+ [extracellular space] + L-Histidine [extracellular space] ⇌ H+ [cytosol] + L-Histidine [cytosol]
   Genes: WP_010253397.1

27. L-isoleucine transport via ABC system
   ATP [cytosol] + H2O [cytosol] + L-Isoleucine [extracellular space] → ADP [cytosol] + H+ [cytosol] + L-Isoleucine [cytosol] + Phosphate [cytosol]
   Genes: WP_010263927.1 and WP_010263929.1 and WP_010263930.1 and WP_010263932.1 and WP_010263934.1

28. L isoleucine reversible transport via proton symport
   H+ [extracellular space] + L-Isoleucine [extracellular space] ⇌ H+ [cytosol] + L-Isoleucine [cytosol]
   Genes: WP_010257607.1 and WP_010257610.1

29. Lactose transport via ABC system (import)
   ATP [cytosol] + H2O [cytosol] + Lactose [extracellular space] → ADP [cytosol] + H+ [cytosol] + Lactose [cytosol] + Phosphate [cytosol]
   Genes: WP_010263640.1 and WP_010263642.1 and WP_026043537.1

30. L-leucine transport via ABC system
   ATP [cytosol] + H2O [cytosol] + L-Leucine [extracellular space] → ADP [cytosol] + H+ [cytosol] + L-Leucine [cytosol] + Phosphate [cytosol]
   Genes: WP_010263927.1 and WP_010263929.1 and WP_010263930.1 and WP_010263932.1 and WP_010263934.1

31. L leucine reversible transport via proton symport
   H+ [extracellular space] + L-Leucine [extracellular space] ⇌ H+ [cytosol] + L-Leucine [cytosol]
   Genes: WP_010257607.1 and WP_010257610.1

32. Malate HNa lactate antiporter
   L-Lactate [cytosol] + Sodium [cytosol] + 2 H+ [extracellular space] + L-Malate [extracellular space] → 2 H+ [cytosol] + L-Malate [cytosol] + L-Lactate [extracellular space] + Sodium [extracellular space]
   Genes: WP_010255795.1

33. Maltose transport via ABC system, EC 3.6.3.19
   ATP [cytosol] + H2O [cytosol] + Maltose [extracellular space] → ADP [cytosol] + H+ [cytosol] + Maltose [cytosol] + Phosphate [cytosol]
   Genes: WP_010263575.1 and WP_010263576.1 and WP_010263577.1

34. Maltotriose transport via ABC system, EC 3.6.3
   ATP [cytosol] + H2O [cytosol] + Maltotriose [extracellular space] → ADP [cytosol] + H+ [cytosol] + Maltotriose [cytosol] + Phosphate [cytosol]
   Genes: WP_010263575.1 and WP_010263576.1 and WP_010263577.1

35. Mannotetraose transport via ABC transporter
   ATP [cytosol] + H2O [cytosol] + Mannotetraose [extracellular space] → ADP [cytosol] + H+ [cytosol] + Phosphate [cytosol] + Mannotetraose [cytosol]

36. Melibiose transport via ABC system (import)
   ATP [cytosol] + H2O [cytosol] + Melibiose [extracellular space] → ADP [cytosol] + H+ [cytosol] + Melibiose [cytosol] + Phosphate [cytosol]
   Genes: WP_010263575.1 and WP_010263576.1 and WP_010263577.1

37. L-methionine transport via ABC system
   ATP [cytosol] + H2O [cytosol] + L-Methionine [extracellular space] → ADP [cytosol] + H+ [cytosol] + L-Methionine [cytosol] + Phosphate [cytosol]
   Genes: (WP_010253475.1 and WP_010253486.1 and WP_010257305.1) or (WP_010256309.1 and WP_010256311.1 and WP_010256312.1)

38. Magnesium transport in/out via permease (no H+)
   Magnesium [extracellular space] → Magnesium [cytosol]
   Genes: WP_010257888.1 or WP_010263428.1

39. Manganese transport via ABC system, EC 3.6.3.35
   ATP [cytosol] + H2O [cytosol] + Mn2+ [extracellular space] → ADP [cytosol] + H+ [cytosol] + Mn2+ [cytosol] + Phosphate [cytosol]
   Genes: WP_010260419.1 and WP_010260422.1 and WP_010260424.1

40. Mannitol transport via PEP:Pyr PTS
   Phosphoenolpyruvate [cytosol] + D-Mannitol [extracellular space] → D-Mannitol 1-phosphate [cytosol] + Pyruvate [cytosol]
   Genes: WP_010254576.1 and WP_010257515.1 and WP_010257742.1

41. Molybdate transport via ABC system, EC 3.6.3.29
   ATP [cytosol] + H2O [cytosol] + Molybdate [extracellular space] → ADP [cytosol] + H+ [cytosol] + Molybdate [cytosol] + Phosphate [cytosol]
   Genes: WP_010261964.1 or (WP_010261610.1 and WP_010261618.1 and WP_026043734.1) or (WP_010254198.1 and WP_010261610.1 and WP_010261618.1 and WP_026043734.1)

42. Methanesulfonate transport via ABC system
   ATP [cytosol] + H2O [cytosol] + Methanesulfonate [extracellular space] → ADP [cytosol] + H+ [cytosol] + Methanesulfonate [cytosol] + Phosphate [cytosol]
   Genes: WP_010258162.1 and WP_010260483.1 and WP_010260486.1

43. Ammonia ireversible transport (periplasm)
   H+ [periplasm] + Ammonium [periplasm] → H+ [cytosol] + Ammonium [cytosol]
   Genes: WP_010261806.1

44. Nickel transport via ABC system, EC 3.6.3.24
   ATP [cytosol] + H2O [cytosol] + Nickel [extracellular space] → ADP [cytosol] + H+ [cytosol] + Nickel [cytosol] + Phosphate [cytosol]

45. O-antigen unit (O5) translocase
   H+ [periplasm] + Undecaprenyl diphosphate galactose-rhamnose-mannose-abequose-acetyl [cytosol] → H+ [cytosol] + Undecaprenyl diphosphate galactose-rhamnose-mannose-abequose-acetyl [periplasm]

46. O-antigen unit (O5) translocase
   Undecaprenyl diphosphate galactose-rhamnose-mannose-abequose-acetyl [periplasm] → Undecaprenyl diphosphate galactose-rhamnose-mannose-abequose-acetyl [extracellular space]

47. Octadecanoate transport via proton symport
   H+ [periplasm] + Octadecanoate (n-C18:0) [periplasm] → H+ [cytosol] + Octadecanoate (n-C18:0) [cytosol]

48. Octadecenoate transport via proton symport
   H+ [periplasm] + Octadecenoate (n-C18:1) [periplasm] → H+ [cytosol] + Octadecenoate (n-C18:1) [cytosol]

49. Phosphate transport in/out via three Na+ symporter
   3 Sodium [extracellular space] + Phosphate [extracellular space] → 3 Sodium [cytosol] + Phosphate [cytosol]
   Genes: WP_010254727.1

50. Putrescine transport via ABC system, EC 3.6.3.31
   ATP [cytosol] + H2O [cytosol] + Putrescine [extracellular space] → ADP [cytosol] + H+ [cytosol] + Phosphate [cytosol] + Putrescine [cytosol]
   Genes: (WP_010253895.1 and WP_010253897.1 and WP_010253901.1 and WP_051004269.1) or (WP_010259392.1 and WP_010259394.1 and WP_010259397.1 and WP_010259401.1)

51. D-ribose transport via ABC system, EC 3.6.3.17
   ATP [cytosol] + H2O [cytosol] + D-Ribose [extracellular space] → ADP [cytosol] + H+ [cytosol] + Phosphate [cytosol] + D-Ribose [cytosol]
   Genes: (WP_010253829.1 and WP_010257189.1 and WP_010259512.1) or (WP_010259512.1 and WP_010261837.1 and WP_010263554.1 and WP_081503692.1)

52. Riboflavin transport in via proton symport
   H+ [extracellular space] + Riboflavin [extracellular space] → H+ [cytosol] + Riboflavin [cytosol]

53. L-rhamnose transport (ATP-dependent)
   ATP [cytosol] + H2O [cytosol] + L-Rhamnose [extracellular space] → ADP [cytosol] + H+ [cytosol] + Phosphate [cytosol] + L-Rhamnose [cytosol]
   Genes: WP_010255735.1 and WP_010255739.1 and WP_010256978.1 and WP_010258266.1 and WP_038077869.1

54. Ferredoxin:NAD oxidoreductase ( 2 protons traslocation)
   3 H+ [cytosol] + NAD+ [cytosol] + Ferredoxin (reduced form 4:2) [cytosol] → NADH [cytosol] + 2 H+ [extracellular space] + Ferredoxin (oxidized form 4:2) [cytosol]
   Genes: WP_010254805.1 and WP_010254807.1 and WP_010254808.1 and WP_010254809.1 and WP_010254810.1 and WP_010254811.1

55. Sulfate transport in via proton symport
   H+ [extracellular space] + Sulfate [extracellular space] → H+ [cytosol] + Sulfate [cytosol]
   Genes: WP_010263854.1

56. Spermidine transport via ABC system, EC 3.6.3.31
   ATP [cytosol] + H2O [cytosol] + Spermidine [extracellular space] → ADP [cytosol] + H+ [cytosol] + Phosphate [cytosol] + Spermidine [cytosol]
   Genes: (WP_010253895.1 and WP_010253897.1 and WP_010253901.1 and WP_051004269.1) or (WP_010259392.1 and WP_010259394.1 and WP_010259397.1 and WP_010259401.1)

57. Sulfur diffusion
   Sulfur [extracellular space] ⇌ Sulfur [cytosol]
   Genes: none (spontaneous)

58. Tartrate/succinate antiporter
   Succinate [cytosol] + L-tartrate [extracellular space] ⇌ L-tartrate [cytosol] + Succinate [extracellular space]

59. Thymine transport inout via proton symport
   H+ [extracellular space] + Thymine [extracellular space] ⇌ H+ [cytosol] + Thymine [cytosol]

60. Tetradecanoate transport via proton symport
   H+ [periplasm] + Tetradecanoate (n-C14:0) [periplasm] → H+ [cytosol] + Tetradecanoate (n-C14:0) [cytosol]

61. Uracil transport in via proton symport
   H+ [extracellular space] + Uracil [extracellular space] → H+ [cytosol] + Uracil [cytosol]
   Genes: WP_010257061.1 or WP_026043690.1

62. Urate permease
   H+ [extracellular space] + Urate [extracellular space] ⇌ H+ [cytosol] + Urate [cytosol]

63. L-valine transport via ABC system
   ATP [cytosol] + H2O [cytosol] + L-Valine [extracellular space] → ADP [cytosol] + H+ [cytosol] + Phosphate [cytosol] + L-Valine [cytosol]
   Genes: WP_010263927.1 and WP_010263929.1 and WP_010263930.1 and WP_010263932.1 and WP_010263934.1

64. L valine reversible transport via proton symport
   H+ [extracellular space] + L-Valine [extracellular space] ⇌ H+ [cytosol] + L-Valine [cytosol]
   Genes: WP_010257607.1 and WP_010257610.1

65. D-xylose transport via ABC system
   ATP [cytosol] + H2O [cytosol] + D-Xylose [extracellular space] → ADP [cytosol] + H+ [cytosol] + Phosphate [cytosol] + D-Xylose [cytosol]
   Genes: (WP_010256423.1 and WP_010257196.1 and WP_010261832.1) or (WP_010257768.1 and WP_010257775.1 and WP_010257778.1) or (WP_010255735.1 and WP_010255739.1 and WP_010256984.1 and WP_010258263.1 and WP_038077869.1)

66. Zinc transport via ABC system, EC 3.6.3.5
   ATP [cytosol] + H2O [cytosol] + Zinc [extracellular space] → ADP [cytosol] + H+ [cytosol] + Phosphate [cytosol] + Zinc [cytosol]
   Genes: WP_010260419.1 and WP_010260422.1 and WP_010260424.1

67. Cobalt transport via ABC system
   ATP [cytosol] + H2O [cytosol] + Co2+ [extracellular space] → ADP [cytosol] + Co2+ [cytosol] + H+ [cytosol] + Phosphate [cytosol]
   Genes: WP_010257291.1 and WP_038078161.1

68. Cobalt (Co+2) transport via diffusion (extracellular to cytoplasm)
   Co2+ [cytosol] ⇌ Co2+ [extracellular space]
   Genes: WP_010263428.1

69. Formate transport in via proton symport
   Formate [extracellular space] + H+ [extracellular space] → Formate [cytosol] + H+ [cytosol]
   Genes: WP_010256476.1

70. Formate transport out via proton antiport
   Formate [cytosol] + H+ [extracellular space] → H+ [cytosol] + Formate [extracellular space]

Genes: WP_010263927.1, WP_010263929.1, WP_010263930.1, WP_010263932.1, WP_010263934.1, WP_010261432.1, WP_010261434.1, WP_010261438.1, WP_010261521.1, WP_010257316.1, WP_010263863.1, WP_010257291.1, WP_038078161.1, WP_010263428.1, WP_010255596.1, WP_010253852.1, WP_010257010.1, WP_010256972.1, WP_010256976.1, WP_010256978.1, WP_010256994.1, WP_010262561.1, WP_010262563.1, WP_010261950.1, WP_010261959.1, WP_010261961.1, WP_010261971.1, WP_010261972.1, WP_010256476.1, WP_010263430.1, WP_010254576.1, WP_010257742.1, WP_010258141.1, WP_010258137.1, WP_010258139.1, WP_051004291.1, WP_010263575.1, WP_010263576.1, WP_010263577.1, WP_010253468.1, WP_010257308.1, WP_010262614.1, WP_010260015.1, WP_010260022.1, WP_010260025.1, WP_038078678.1, WP_010262611.1, WP_010258575.1, WP_010254189.1, WP_010261927.1, WP_010263638.1, WP_010253397.1, WP_010257607.1, WP_010257610.1, WP_010263640.1, WP_010263642.1, WP_026043537.1, WP_010255795.1, WP_010253475.1, WP_010253486.1, WP_010257305.1, WP_010256309.1, WP_010256311.1, WP_010256312.1, WP_010257888.1, WP_010260419.1, WP_010260422.1, WP_010260424.1, WP_010257515.1, WP_010261964.1, WP_010261610.1, WP_010261618.1, WP_026043734.1, WP_010254198.1, WP_010258162.1, WP_010260483.1, WP_010260486.1, WP_010261806.1, WP_010254727.1, WP_010253895.1, WP_010253897.1, WP_010253901.1, WP_051004269.1, WP_010259392.1, WP_010259394.1, WP_010259397.1, WP_010259401.1, WP_010253829.1, WP_010257189.1, WP_010259512.1, WP_010261837.1, WP_010263554.1, WP_081503692.1, WP_010255735.1, WP_010255739.1, WP_010258266.1, WP_038077869.1, WP_010254805.1, WP_010254807.1, WP_010254808.1, WP_010254809.1, WP_010254810.1, WP_010254811.1, WP_010263854.1, WP_010257061.1, WP_026043690.1, WP_010256423.1, WP_010257196.1, WP_010261832.1, WP_010257768.1, WP_010257775.1, WP_010257778.1, WP_010256984.1, WP_010258263.1